# Thiamine metabolism - Shewanella glacialimarina
KEGG pathway sgla00730
Organism: Shewanella glacialimarina (Prokaryotes > Bacteria > other Gammaproteobacteria > Shewanella)
Projected from a reference pathway through KEGG orthologs, so not all of it need apply to this organism.
Class: Metabolism > Metabolism of cofactors and vitamins

Thiamine biosynthesis, prokaryotes, AIR (+ DXP/tyrosine) => TMP/TPP (module M00127, complete in this genome)
1. Sulfur-carrier protein => Adenylyl-[sulfur-carrier protein]. Sulfur-carrier protein + ATP <=> Adenylyl-[sulfur-carrier protein] + Diphosphate (R07459, EC 2.7.7.73). Catalysed by sulfur carrier protein ThiS adenylyltransferase: FJ709_08365.
2. Adenylyl-[sulfur-carrier protein] => Thiocarboxy-[sulfur-carrier protein]. [Enzyme]-S-sulfanylcysteine + Adenylyl-[sulfur-carrier protein] + Reduced acceptor <=> AMP + Thiocarboxy-[sulfur-carrier protein] + [Enzyme]-cysteine + Acceptor (R07461, EC 2.8.1.4). Catalysed by tRNA uracil 4-sulfurtransferase: thiI (FJ709_12760).
3. New starting compound: L-Tyrosine => Iminoglycine. L-Tyrosine + S-Adenosyl-L-methionine + Reduced acceptor <=> Iminoglycine + 4-Cresol + 5'-Deoxyadenosine + L-Methionine + Acceptor (R10246, EC 4.1.99.19). Catalysed by 2-iminoacetate synthase: thiH (FJ709_08380).
4. 1-Deoxy-D-xylulose 5-phosphate + Iminoglycine + Thiocarboxy-[sulfur-carrier protein] => 2-[(2R,5Z)-2-Carboxy-4-methylthiazol-5(2H)-ylidene]ethyl phosphate. 1-Deoxy-D-xylulose 5-phosphate + Iminoglycine + Thiocarboxy-[sulfur-carrier protein] <=> 2-[(2R,5Z)-2-Carboxy-4-methylthiazol-5(2H)-ylidene]ethyl phosphate + Sulfur-carrier protein + 2 H2O (R10247, EC 2.8.1.10). Catalysed by thiazole synthase: FJ709_08375.
5. 2-[(2R,5Z)-2-Carboxy-4-methylthiazol-5(2H)-ylidene]ethyl phosphate => 2-(2-Carboxy-4-methylthiazol-5-yl)ethyl phosphate. Reaction R09977. No gene is listed for this step.
6. New starting compound: Aminoimidazole ribotide => 4-Amino-2-methyl-5-(phosphooxymethyl)pyrimidine. Aminoimidazole ribotide + S-Adenosyl-L-methionine <=> 4-Amino-2-methyl-5-(phosphooxymethyl)pyrimidine + 5'-Deoxyadenosine + L-Methionine + Formate + CO (R03472, EC 4.1.99.17). Catalysed by phosphomethylpyrimidine synthase: thiC (FJ709_08355).
7. 4-Amino-2-methyl-5-(phosphooxymethyl)pyrimidine => 4-Amino-5-hydroxymethyl-2-methylpyrimidine diphosphate. ATP + 4-Amino-2-methyl-5-(phosphooxymethyl)pyrimidine <=> ADP + 4-Amino-5-hydroxymethyl-2-methylpyrimidine diphosphate (R04509, EC 2.7.4.7). Catalysed by hydroxymethylpyrimidine kinase / phosphomethylpyrimidine kinase / thiamine-phosphate diphosphorylase: FJ709_08360.
8. 4-Amino-5-hydroxymethyl-2-methylpyrimidine diphosphate + 2-(2-Carboxy-4-methylthiazol-5-yl)ethyl phosphate => Thiamin monophosphate. 4-Amino-5-hydroxymethyl-2-methylpyrimidine diphosphate + 2-(2-Carboxy-4-methylthiazol-5-yl)ethyl phosphate <=> Thiamin monophosphate + Diphosphate + CO2 (R10712, EC 2.5.1.3). Catalysed by hydroxymethylpyrimidine kinase / phosphomethylpyrimidine kinase / thiamine-phosphate diphosphorylase: FJ709_08360.
9. Thiamin monophosphate => Thiamin diphosphate. ATP + Thiamin monophosphate <=> ADP + Thiamin diphosphate (R00617, EC 2.7.4.16). Catalysed by thiamine-monophosphate kinase: thiL (FJ709_14120).

Thiamine salvage pathway, HMP/HET => TMP (module M00899, partly present)
1. 5-(2-Hydroxyethyl)-4-methylthiazole => 4-Methyl-5-(2-phosphooxyethyl)thiazole. Reaction R04448. No gene is listed for this step.
2. New starting compound: 4-Amino-5-hydroxymethyl-2-methylpyrimidine => 4-Amino-2-methyl-5-(phosphooxymethyl)pyrimidine. ATP + 4-Amino-5-hydroxymethyl-2-methylpyrimidine <=> ADP + 4-Amino-2-methyl-5-(phosphooxymethyl)pyrimidine (R03471, EC 2.7.1.49). Catalysed by hydroxymethylpyrimidine kinase / phosphomethylpyrimidine kinase / thiamine-phosphate diphosphorylase: FJ709_08360.
3. 4-Amino-2-methyl-5-(phosphooxymethyl)pyrimidine => 4-Amino-5-hydroxymethyl-2-methylpyrimidine diphosphate. Reaction R04509 (FJ709_08360), as in step 7 of module M00127.
4. 4-Amino-5-hydroxymethyl-2-methylpyrimidine diphosphate + 4-Methyl-5-(2-phosphooxyethyl)thiazole => Thiamin monophosphate. 4-Amino-5-hydroxymethyl-2-methylpyrimidine diphosphate + 4-Methyl-5-(2-phosphooxyethyl)thiazole <=> Diphosphate + Thiamin monophosphate (R03223, EC 2.5.1.3). Catalysed by hydroxymethylpyrimidine kinase / phosphomethylpyrimidine kinase / thiamine-phosphate diphosphorylase: FJ709_08360.

Further reactions
* Thiamin monophosphate => Thiamine. Thiamin monophosphate + H2O <=> Thiamine + Orthophosphate (R02135, EC 3.1.3.1, 3.1.3.100). Catalysed by alkaline phosphatase: FJ709_16610; ribosome biogenesis GTPase / thiamine phosphate phosphatase: rsgA (FJ709_16535).
* Thiamin diphosphate => Thiamin monophosphate. Thiamin diphosphate + H2O <=> Thiamin monophosphate + Orthophosphate (R00615, EC 3.6.1.-). Catalysed by ribosome biogenesis GTPase / thiamine phosphate phosphatase: rsgA.
* Thiamin diphosphate => Thiamin triphosphate. Thiamin diphosphate + ADP <=> Thiamin triphosphate + AMP (R11319, EC 2.7.4.3). Catalysed by adenylate kinase: FJ709_06530.
* D-Glyceraldehyde 3-phosphate + Pyruvate => 1-Deoxy-D-xylulose 5-phosphate. Pyruvate + D-Glyceraldehyde 3-phosphate <=> 1-Deoxy-D-xylulose 5-phosphate + CO2 (R05636, EC 2.2.1.7). Catalysed by 1-deoxy-D-xylulose-5-phosphate synthase: FJ709_12785.
* [Enzyme]-cysteine + L-Cysteine => [Enzyme]-S-sulfanylcysteine. [Enzyme]-cysteine + L-Cysteine <=> [Enzyme]-S-sulfanylcysteine + L-Alanine (R07460, EC 2.8.1.7). Catalysed by cysteine desulfurase: FJ709_02365, FJ709_07495.

Compounds on the reference map, across all species
NAD+; Pyridoxal phosphate; Pyruvate; Glycine; Thiamin diphosphate; L-Tyrosine; L-Cysteine; D-Glyceraldehyde 3-phosphate; Thiamine; Thiamin monophosphate; 4-Amino-5-hydroxymethyl-2-methylpyrimidine; Thiamine acetic acid; Thiamin triphosphate; Aminoimidazole ribotide; 5-(2-Hydroxyethyl)-4-methylthiazole; 4-Methyl-5-(2-phosphooxyethyl)thiazole; 4-Amino-2-methyl-5-(phosphooxymethyl)pyrimidine; 4-Amino-5-hydroxymethyl-2-methylpyrimidine diphosphate; Thiamine aldehyde; 1-Deoxy-D-xylulose 5-phosphate; Iminoglycine; Sulfur-carrier protein; [Enzyme]-cysteine; [Enzyme]-S-sulfanylcysteine; Adenylyl-[sulfur-carrier protein]; Thiocarboxy-[sulfur-carrier protein]; N-Formyl-4-amino-5-aminomethyl-2-methylpyrimidine; 2-[(2R,5Z)-2-Carboxy-4-methylthiazol-5(2H)-ylidene]ethyl phosphate; 2-(2-Carboxy-4-methylthiazol-5-yl)ethyl phosphate; 4-Amino-5-aminomethyl-2-methylpyrimidine; ADP-5-ethyl-4-methylthiazole-2-carboxylate

Modules complete in this genome
* Thiamine biosynthesis, prokaryotes, AIR (+ DXP/tyrosine) => TMP/TPP (M00127)

Related pathways
* Glycolysis / Gluconeogenesis; Purine metabolism; Glycine, serine and threonine metabolism; Cysteine and methionine metabolism; Phenylalanine, tyrosine and tryptophan biosynthesis; Vitamin B6 metabolism
